Threonine biosynthesis in Infirmifilum uzonense 1807-2

Genome GCF_000993805.1 (Crenarchaeota); 1 of 3 orthologous groups present.

- ThrC, Threonine synthase (COG0498; EC 4.2.3.1): MA03_RS01680 (WP_052884859.1, 328 aa), MA03_RS03440 (WP_191118724.1, 369 aa)
Not found in this genome: ThrB (COG0083), SrkA (COG2334)
